(S)-3-hydroxy-3-methylglutaryl-CoA degradation in Metarhizium brunneum

Class: Metabolic intermediate metabolism. Proteins placed by automatic annotation (unreviewed entries).

Sub-pathway: acetoacetate from (S)-3-hydroxy-3-methylglutaryl-CoA
Step 1 of 1: hydroxymethylglutaryl-CoA lyase (EC 4.1.3.4). Genes: liuE (G6M90_00g034900, A0A7D5Z2H7), HMGCL (G6M90_00g051700, A0A7D5Z607)
  (3S)-3-hydroxy-3-methylglutaryl-CoA = acetoacetate + acetyl-CoA [RHEA:24404]
